Pathway: Apoptosis - multiple species - Petaurus breviceps papuanus (sugar glider)
KEGG pathway pbrv04215
Organism: Petaurus breviceps papuanus (sugar glider) (Eukaryotes > Animals > Mammals > other Metatheria)
Projected from a reference pathway through KEGG orthologs, so not all of it need apply to this organism.
Class: Cellular Processes > Cell growth and death

Interactions and regulation (reference wiring, genes placed by orthology):
* Key: -> activation, -| inhibition, => induced expression, =| repressed expression, --- binding, -+- dissociation, ..> indirect effect, -/- lost interaction, ... state change.
* TNFRSF1A -> FADD
* FADD -> CASP8
* CASP8 -> CASP7
* BID/BCL2L11/BBC3 -| BCL2/BCL2L1
* BCL2/BCL2L1 -| BAX; BAK1
* DIABLO -| XIAP/138155104 [BIRC2_3]
* XIAP/138155104 [BIRC2_3] -| CASP9; CASP7; CASP3/138167367 [CASP3]
* CASP9 -> CASP7; CASP3/138167367 [CASP3]
* HTRA2 -| XIAP/138155104 [BIRC2_3]
* SEPTIN4 -| XIAP/138155104 [BIRC2_3]
* 138146538 [CYC] -> APAF1
* APAF1 -> CASP9
* MAPK8/MAPK9/MAPK10 -> APAF1 (indirect effect)
* BIRC7 -| CASP7
* NGFR/138167165 [NGFR] -> FADD
* BCL2L1 -| BAK1

Genes:
* APAF1 (138166587): apoptotic protease-activating factor [K02084]
* BAX (138173347): apoptosis regulator BAX [K02159]
* BCL2 (138170732): apoptosis regulator Bcl-2 [K02161]
* CASP3 (138167346): caspase 3 [K02187; EC 3.4.22.56]
* 138167367: caspase 3 [K02187; EC 3.4.22.56]
* FADD (138144951): FAS-associated death domain protein [K02373]
* BOK (138157675): Bcl-2-related ovarian killer protein [K02561]
* NGFR (138143169): tumor necrosis factor receptor superfamily member 16 [K02583]
* 138167165: tumor necrosis factor receptor superfamily member 16 [K02583]
* TNFRSF1A (138175627): tumor necrosis factor receptor superfamily member 1A [K03158]
* CASP7 (138169501): caspase 7 [K04397; EC 3.4.22.60]
* CASP8 (138146686): caspase 8 [K04398; EC 3.4.22.61]
* CASP9 (138154236): caspase 9 [K04399; EC 3.4.22.62]
* MAPK8 (138145585): (RefSeq) mitogen-activated protein kinase 8 isoform X1 [K04440; EC 2.7.11.24]
* MAPK9 (138153422): (RefSeq) mitogen-activated protein kinase 9 isoform X1 [K04440; EC 2.7.11.24]
* MAPK10 (138165197): (RefSeq) mitogen-activated protein kinase 10 isoform X1 [K04440; EC 2.7.11.24]
* BCL2L1 (138150445): Bcl-2-like 1 (apoptosis regulator Bcl-X) [K04570]
* XIAP (138150635): E3 ubiquitin-protein ligase XIAP [K04725; EC 2.3.2.27]
* BID (138165905): BH3 interacting domain death agonist [K04726]
* BECN1 (138145936): beclin [K08334]
* HTRA2 (138148941): HtrA serine peptidase 2 [K08669; EC 3.4.21.108]
* 138146538: cytochrome c-like [K08738]
* BBC3 (138161986): Bcl-2-binding component 3 [K10132]
* DIABLO (138156354): diablo [K10522]
* BIRC6 (138149177): baculoviral IAP repeat-containing protein 6 (apollon) [K10586; EC 2.3.2.23]
* BAK1 (138150067): Bcl-2 homologous antagonist/killer [K14021]
* 138155104: baculoviral IAP repeat-containing protein 2-like isoform X1 [K16060]
* BIRC7 (138149505): baculoviral IAP repeat-containing protein 7/8 [K16061]
* BCL2L11 (138151966): Bcl-2-like protein 11 [K16341]
* SEPTIN4 (138145832): septin 4 [K16943]
